Aminoacyl-tRNA biosynthesis - Chromobacterium vaccinii
KEGG pathway cvc00970
Organism: Chromobacterium vaccinii (Prokaryotes > Bacteria > Betaproteobacteria > Chromobacterium)
The steps and any description are KEGG's general ones. This genome's genes are matched to them by orthology.
Only part of this genome's gene assignments is listed here.
Class: Genetic Information Processing > Translation

[Reactions]
- L-Tyrosine => L-Tyrosyl-tRNA(Tyr). ATP + L-Tyrosine + tRNA(Tyr) <=> AMP + Diphosphate + L-Tyrosyl-tRNA(Tyr) (R02918, EC 6.1.1.1). Catalysed by tyrosyl-tRNA synthetase: BKX93_06095.
- L-Alanine => L-Alanyl-tRNA. ATP + L-Alanine + tRNA(Ala) <=> AMP + Diphosphate + L-Alanyl-tRNA (R03038, EC 6.1.1.7). Catalysed by alanyl-tRNA synthetase: BKX93_21235.
- L-Arginine => L-Arginyl-tRNA(Arg). ATP + L-Arginine + tRNA(Arg) <=> AMP + Diphosphate + L-Arginyl-tRNA(Arg) (R03646, EC 6.1.1.19). Catalysed by arginyl-tRNA synthetase: BKX93_23210.
- L-Asparaginyl-tRNA(Asn) => L-Aspartyl-tRNA(Asn). L-Asparaginyl-tRNA(Asn) + L-Glutamate + Orthophosphate + ADP <=> L-Aspartyl-tRNA(Asn) + L-Glutamine + ATP + H2O (R04212, EC 6.3.5.6). Catalysed by aspartyl-tRNA(Asn)/glutamyl-tRNA(Gln) amidotransferase subunit A: BKX93_15590; aspartyl-tRNA(Asn)/glutamyl-tRNA(Gln) amidotransferase subunit B: gatB (BKX93_15595); aspartyl-tRNA(Asn)/glutamyl-tRNA(Gln) amidotransferase subunit C: BKX93_15585.
- L-Cysteine => L-Cysteinyl-tRNA(Cys). ATP + L-Cysteine + tRNA(Cys) <=> AMP + Diphosphate + L-Cysteinyl-tRNA(Cys) (R03650, EC 6.1.1.16). Catalysed by cysteinyl-tRNA synthetase: BKX93_21940.
- L-Glutamine => Glutaminyl-tRNA. ATP + L-Glutamine + tRNA(Gln) <=> AMP + Diphosphate + Glutaminyl-tRNA (R03652, EC 6.1.1.18). Catalysed by glutaminyl-tRNA synthetase: BKX93_21920.
- Glutaminyl-tRNA => L-Glutamyl-tRNA(Gln). Glutaminyl-tRNA + L-Glutamate + Orthophosphate + ADP <=> L-Glutamyl-tRNA(Gln) + L-Glutamine + ATP + H2O (R03905, EC 6.3.5.7). Catalysed by aspartyl-tRNA(Asn)/glutamyl-tRNA(Gln) amidotransferase subunit A: BKX93_15590; aspartyl-tRNA(Asn)/glutamyl-tRNA(Gln) amidotransferase subunit B: gatB; aspartyl-tRNA(Asn)/glutamyl-tRNA(Gln) amidotransferase subunit C: BKX93_15585.
- Glycine => Glycyl-tRNA(Gly). ATP + Glycine + tRNA(Gly) <=> AMP + Diphosphate + Glycyl-tRNA(Gly) (R03654, EC 6.1.1.14). Catalysed by glycyl-tRNA synthetase alpha chain: BKX93_21500; glycyl-tRNA synthetase beta chain: BKX93_21510.
- L-Histidine => L-Histidyl-tRNA(His). ATP + L-Histidine + tRNA(His) <=> AMP + Diphosphate + L-Histidyl-tRNA(His) (R03655, EC 6.1.1.21). Catalysed by histidyl-tRNA synthetase: BKX93_08515.
- L-Isoleucine => L-Isoleucyl-tRNA(Ile). ATP + L-Isoleucine + tRNA(Ile) <=> AMP + Diphosphate + L-Isoleucyl-tRNA(Ile) (R03656, EC 6.1.1.5). Catalysed by isoleucyl-tRNA synthetase: BKX93_08720.
- L-Leucine => L-Leucyl-tRNA. ATP + L-Leucine + tRNA(Leu) <=> AMP + Diphosphate + L-Leucyl-tRNA (R03657, EC 6.1.1.4). Catalysed by leucyl-tRNA synthetase: BKX93_12845.
- L-Lysine => L-Lysyl-tRNA. ATP + L-Lysine + tRNA(Lys) <=> AMP + Diphosphate + L-Lysyl-tRNA (R03658, EC 6.1.1.6). Catalysed by lysyl-tRNA synthetase, class II: BKX93_18370.
- L-Methionine => L-Methionyl-tRNA. ATP + L-Methionine + tRNA(Met) <=> AMP + Diphosphate + L-Methionyl-tRNA (R03659, EC 6.1.1.10). Catalysed by methionyl-tRNA synthetase: BKX93_19135.
- L-Methionyl-tRNA + 10-Formyltetrahydrofolate <=> Tetrahydrofolate + N-Formylmethionyl-tRNA (R03940, EC 2.1.2.9). Catalysed by methionyl-tRNA formyltransferase: BKX93_04550, BKX93_11620, BKX93_16060.
- L-Phenylalanine => L-Phenylalanyl-tRNA(Phe). ATP + L-Phenylalanine + tRNA(Phe) <=> AMP + Diphosphate + L-Phenylalanyl-tRNA(Phe) (R03660, EC 6.1.1.20). Catalysed by phenylalanyl-tRNA synthetase alpha chain: BKX93_19685; phenylalanyl-tRNA synthetase beta chain: BKX93_19690.
- L-Proline => L-Prolyl-tRNA(Pro). ATP + L-Proline + tRNA(Pro) <=> AMP + Diphosphate + L-Prolyl-tRNA(Pro) (R03661, EC 6.1.1.15). Catalysed by prolyl-tRNA synthetase: BKX93_12475.
- L-Serine => L-Seryl-tRNA(Ser). ATP + L-Serine + tRNA(Ser) <=> AMP + Diphosphate + L-Seryl-tRNA(Ser) (R03662, EC 6.1.1.11). Catalysed by seryl-tRNA synthetase: BKX93_19835.
- L-Threonine => L-Threonyl-tRNA(Thr). ATP + L-Threonine + tRNA(Thr) <=> AMP + Diphosphate + L-Threonyl-tRNA(Thr) (R03663, EC 6.1.1.3). Catalysed by threonyl-tRNA synthetase: BKX93_19665.
- L-Tryptophan => L-Tryptophanyl-tRNA(Trp). ATP + L-Tryptophan + tRNA(Trp) <=> AMP + Diphosphate + L-Tryptophanyl-tRNA(Trp) (R03664, EC 6.1.1.2). Catalysed by tryptophanyl-tRNA synthetase: BKX93_09415, BKX93_21705.
- L-Valine => L-Valyl-tRNA(Val). ATP + L-Valine + tRNA(Val) <=> AMP + Diphosphate + L-Valyl-tRNA(Val) (R03665, EC 6.1.1.9). Catalysed by valyl-tRNA synthetase: BKX93_03875.
- L-Aspartate => L-Aspartyl-tRNA(Asp). tRNA(Asp) + L-Aspartate + ATP <=> L-Aspartyl-tRNA(Asp) + Diphosphate + AMP (R05577, EC 6.1.1.12). Catalysed by aspartyl-tRNA synthetase: BKX93_09530.
- L-Glutamate => L-Glutamyl-tRNA(Glu). tRNA(Glu) + L-Glutamate + ATP <=> L-Glutamyl-tRNA(Glu) + Diphosphate + AMP (R05578, EC 6.1.1.17). Catalysed by glutamyl-tRNA synthetase: BKX93_23105.
- L-Serine => L-Seryl-tRNA(Sec). ATP + L-Serine + tRNA(Sec) <=> AMP + Diphosphate + L-Seryl-tRNA(Sec) (R08218, EC 6.1.1.11). Catalysed by seryl-tRNA synthetase: BKX93_19835.

[Other genes on the map]
- BKX93_22340: tRNA-Asn [K14220]
- BKX93_06725: tRNA-Asp [K14221]
- BKX93_19100: tRNA-Ser [K14233]
- BKX93_16465: tRNA-Trp [K14235]
